L-valine degradation in Aliirhizobium wenxiniae

Class: Amino-acid degradation. Proteins placed by automatic annotation (unreviewed entries).

Member: 3-hydroxyisobutyrate dehydrogenase (EC 1.1.1.31). Genes: HNQ72_005911 (A0A7X0D2X6)
  3-hydroxy-2-methylpropanoate + NAD(+) = 2-methyl-3-oxopropanoate + NADH + H(+) [RHEA:17681]
